Gut microbiome atlas model msp_0727: Glycolysis / Gluconeogenesis
Organism: unclassified Clostridiales 4 (metagenomic species pangenome msp_0727)
21 reactions.
The model file names no subsystems; reactions are grouped by the subsystem or pathway that their identifiers have in BiGG, VMH, KEGG or MetaCyc, so a group may be only a fragment of its pathway.

reaction | equation | compartment | EC | gene rule | PMID
rxn00305: GTP:oxaloacetate carboxy-lyase (transphosphorylating) | Oxaloacetate + GTP + H+ → CO2 + GDP + Phosphoenolpyruvate | cytosol | 4.1.1.32 | - | -
rxn00148: ATP:pyruvate O2-phosphotransferase | ADP + Phosphoenolpyruvate → ATP + Pyruvate | cytosol | 2.7.1.40 | - | -
rxn00011: pyruvate:thiamin diphosphate acetaldehydetransferase | Pyruvate + TPP + H+ → CO2 + 2-Hydroxyethyl-ThPP | cytosol | 1.2.4.1, 2.2.1.6, 4.1.1.1 | - | -
rxn00499: (S)-Lactate:NAD+ oxidoreductase | NADH + Pyruvate + H+ → NAD + L-Lactate | cytosol | 1.1.1.27 | - | -
rxn13974: pyruvate:ferredoxin 2-oxidoreductase (CoA-acetylating) | CoA + Pyruvate + 2 Oxidizedferredoxin → CO2 + Acetyl-CoA + 2 H+ + 2 Reducedferredoxin | cytosol | 1.2.7.1 | - | -
rxn01871: acetyl-CoA:enzyme N6-(dihydrolipoyl)lysine S-acetyltransferase | Acetyl-CoA + Dihydrolipoamide ⇌ CoA + S-Acetyldihydrolipoamide | cytosol | 2.3.1.12 | - | -
rxn00459: 2-Phospho-D-glycerate hydro-lyase | 2-Phospho-D-glycerate ⇌ H2O + Phosphoenolpyruvate | cytosol | 4.2.1.11 | - | -
rxn00519: ITP:oxaloacetate carboxy-lyase (transphosphorylating) | Oxaloacetate + H+ + ITP → CO2 + Phosphoenolpyruvate + IDP | cytosol | 4.1.1.32 | - | -
rxn00543: Ethanol:NAD+ oxidoreductase | NAD + Ethanol ⇌ NADH + H+ + Acetaldehyde | cytosol | 1.1.1.1, 1.1.1.71 | - | -
rxn00704: alpha-D-Glucose 1-phosphate 1,6-phosphomutase | Glucose-1-phosphate ⇌ D-glucose-6-phosphate | cytosol | 5.4.2.2, 5.4.2.5 | - | -
rxn01977: alpha-D-Glucose 6-phosphate ketol-isomerase | D-glucose-6-phosphate ⇌ beta-D-Glucose 6-phosphate | cytosol | 5.1.3.15, 5.3.1.9 | - | -
rxn02380: beta-D-Glucose 6-phosphate ketol-isomerase | beta-D-Glucose 6-phosphate ⇌ D-fructose-6-phosphate | cytosol | 5.3.1.9 | - | -
rxn00747: D-Glyceraldehyde-3-phosphate ketol-isomerase | Glyceraldehyde3-phosphate ⇌ Glycerone-phosphate | cytosol | 5.3.1.1 | - | -
rxn00781: D-Glyceraldehyde-3-phosphate:NAD+ oxidoreductase(phosphorylating) | NAD + Phosphate + Glyceraldehyde3-phosphate ⇌ NADH + 1,3-Bisphospho-D-glycerate | cytosol | 1.2.1.12, 1.2.1.13, 1.2.1.59 | - | -
rxn01100: ATP:3-phospho-D-glycerate 1-phosphotransferase | ADP + 1,3-Bisphospho-D-glycerate → ATP + H+ + 3-Phosphoglycerate | cytosol | 2.7.2.3 | - | -
rxn01106: 2-Phospho-D-glycerate 2,3-phosphomutase | 2-Phospho-D-glycerate ⇌ 3-Phosphoglycerate | cytosol | 5.4.2.1, 5.4.2.4 | - | -
rxn01171: alpha-D-Glucose 1-epimerase | D-Glucose ⇌ beta-D-Glucose | cytosol | 5.1.3.3 | - | -
rxn01169: ATP:D-glucose 6-phosphotransferase | ATP + beta-D-Glucose → ADP + beta-D-Glucose 6-phosphate | cytosol | 2.7.1.1, 2.7.1.2 | - | -
rxn06231: Protein-N(pai)-phosphohistidine:sugar N(pai)-phosphotransferase | D-Glucose + H+ + Protein N-pros-phosphohistidine → D-glucose-6-phosphate + Protein histidine | cytosol | 2.7.1.69 | - | -
rxn06678: Protein-N(pai)-phosphohistidine:sugar N(pai)-phosphotransferase | H+ + Salicin + Protein N-pros-phosphohistidine → Salicin-6P + Protein histidine | cytosol | 2.7.1.69 | - | -
rxn06860: Protein-N(pai)-phosphohistidine:sugar N(pai)-phosphotransferase | H+ + Ursin + Protein N-pros-phosphohistidine → Arbutin-6P + Protein histidine | cytosol | 2.7.1.69 | - | -